One subsystem of 9785 (GEMsforTrophicLevels), a genome-scale metabolic model of Loxodonta africana: 16 reactions and 10 genes.

- H+ + lanosterol + NADPH -> 24,25-dihydrolanosterol + NADP+ in the cytosol. HMR_1535 (EC 1.3.1.72), encoded by DHCR24.
- 24,25-dihydrolanosterol + H+ + NADPH + O2 -> 4,4-dimethyl-14alpha-hydroxymethyl-5alpha-cholesta-8-en-3beta-ol + H2O + NADP+ in the cytosol. Sterol 14Alpha-Demethylase (EC 1.14.13.70), encoded by LOC100670599.
- 4,4-dimethyl-14alpha-hydroxymethyl-5alpha-cholesta-8-en-3beta-ol + H+ + NADPH + O2 -> 4,4-dimethyl-14alpha-formyl-5alpha-cholesta-8-en-3beta-ol + 2 H2O + NADP+ in the cytosol. Sterol 14Alpha-Demethylase (EC 1.14.13.70), encoded by LOC100670599.
- 4,4-dimethyl-14alpha-formyl-5alpha-cholesta-8-en-3beta-ol + NADPH + O2 -> 4,4-dimethyl-5alpha-cholesta-8,14-dien-3-beta-ol + formate + H2O + NADP+ in the cytosol. Sterol 14Alpha-Demethylase (EC 1.14.13.70), encoded by LOC100670599.
- 4,4-dimethyl-5alpha-cholesta-8,14-dien-3-beta-ol + H+ + NADPH -> 4,4-dimethyl-5alpha-cholesta-8-en-3-beta-ol + NADP+ in the cytosol. Delta14-Sterol Reductase (EC 1.3.1.70), encoded by TM7SF2 or LBR. PMID 11111101.
- 4,4-dimethyl-5alpha-cholesta-8-en-3-beta-ol + H+ + NADPH + O2 -> 4alpha-hydroxymethyl-4beta-methyl-5alpha-cholesta-8-en-3beta-ol + H2O + NADP+ in the cytosol. Methylsterol Monooxygenase (EC 1.14.13.72), encoded by MSMO1 or FAXDC2 or ENSLAFG00000031808.
- 4alpha-hydroxymethyl-4beta-methyl-5alpha-cholesta-8-en-3beta-ol + H+ + NADPH + O2 -> 4alpha-formyl-4beta-methyl-5alpha-cholesta-8-en-3beta-ol + 2 H2O + NADP+ in the cytosol. Methylsterol Monooxygenase (EC 1.14.13.72), encoded by MSMO1 or FAXDC2 or ENSLAFG00000031808.
- 4alpha-formyl-4beta-methyl-5alpha-cholesta-8-en-3beta-ol + H+ + NADPH + O2 -> 4alpha-carboxy-4beta-methyl-5alpha-cholesta-8-en-3beta-ol + H2O + NADP+ in the cytosol. Methylsterol Monooxygenase (EC 1.14.13.72), encoded by MSMO1 or FAXDC2 or ENSLAFG00000031808.
- 4alpha-carboxy-4beta-methyl-5alpha-cholesta-8-en-3beta-ol + NADP+ -> 4alpha-methyl-5alpha-cholesta-8-en-3-one + CO2 + H+ + NADPH in the cytosol. 3Beta-Hydroxysteroid-4Alpha-Carboxylate 3-Dehydrogenase (Decarboxylating) (EC 1.1.1.170), encoded by NSDHL.
- 4alpha-methyl-5alpha-cholesta-8-en-3-one + H+ + NADPH -> 4alpha-methyl-cholesta-8-enol + NADP+ in the cytosol. 3Beta-Hydroxysteroid 3-Dehydrogenase (EC 1.1.1.270), encoded by LOC100676343.
- 4alpha-methyl-cholesta-8-enol + H+ + NADPH + O2 -> 4alpha-hydroxymethyl-5alpha-cholesta-8-en-3beta-ol + H2O + NADP+ in the cytosol. Methylsterol Monooxygenase (EC 1.14.13.72), encoded by MSMO1 or FAXDC2 or ENSLAFG00000031808.
- 4alpha-hydroxymethyl-5alpha-cholesta-8-en-3beta-ol + H+ + NADPH + O2 -> 4alpha-formyl-5alpha-cholesta-8-en-3beta-ol + 2 H2O + NADP+ in the cytosol. Methylsterol Monooxygenase (EC 1.14.13.72), encoded by MSMO1 or FAXDC2 or ENSLAFG00000031808.
- 4alpha-formyl-5alpha-cholesta-8-en-3beta-ol + H+ + NADPH + O2 -> 4alpha-carboxy-5alpha-cholesta-8-en-3beta-ol + H2O + NADP+ in the cytosol. Methylsterol Monooxygenase (EC 1.14.13.72), encoded by MSMO1 or FAXDC2 or ENSLAFG00000031808.
- 4alpha-carboxy-5alpha-cholesta-8-en-3beta-ol + NADP+ -> 5alpha-cholesta-8-en-3-one + CO2 + H+ + NADPH in the cytosol. 3Beta-Hydroxysteroid-4Alpha-Carboxylate 3-Dehydrogenase (Decarboxylating) (EC 1.1.1.170), encoded by NSDHL.
- 5alpha-cholesta-8-en-3-one + H+ + NADPH -> cholestenol + NADP+ in the cytosol. 3Beta-Hydroxysteroid 3-Dehydrogenase (EC 1.1.1.270), encoded by LOC100676343.
- cholestenol -> lathosterol in the cytosol. HMR_1553 (EC 5.3.3.5), encoded by EBP. PMID 11111101, 12133002, 4475632, 5810070.

Subsystem: Cholesterol biosynthesis 3 (Kandustch-Russell pathway)